Pathway: Glycosylphosphatidylinositol (GPI)-anchor biosynthesis - Trypanosoma brucei brucei
KEGG pathway tbr00563
Organism: Trypanosoma brucei brucei (Eukaryotes > Protists > Euglenozoa > Kinetoplasts)
Genes are placed on KEGG's reference pathway by orthology. The organism may not use every step.
Class: Metabolism > Glycan biosynthesis and metabolism

## Reactions
1-Phosphatidyl-D-myo-inositol => (GlcNAc)1 (Ino-P)1. UDP-N-acetyl-D-glucosamine + 1-Phosphatidyl-D-myo-inositol <=> UDP + G00143 (R05916, EC 2.4.1.198). Catalysed by phosphatidylinositol N-acetylglucosaminyltransferase subunit A: Tb927.2.1780; phosphatidylinositol N-acetylglucosaminyltransferase subunit C: Tb10.70.0720; phosphatidylinositol N-acetylglucosaminyltransferase subunit P: Tb10.6k15.0170; dolichol phosphate-mannose biosynthesis regulatory protein: Tb09.160.4690.
(GlcNAc)1 (Ino-P)1 => (GlcN)1 (Ino-P)1. G00143 + H2O <=> G00144 + Acetate (R05917, EC 3.5.1.89). Catalysed by N-acetylglucosaminylphosphatidylinositol deacetylase: Tb11.01.3900.
(GlcN)1 (Ino(acyl)-P)1 => (GlcN)1 (Ino(acyl)-P)1 (Man)1. Dolichyl phosphate D-mannose + G00145 <=> Dolichyl phosphate + G00146 (R05919, EC 2.4.1.-). Catalysed by GPI mannosyltransferase 1 subunit M: Tb927.6.3300.
(GlcN)1 (Ino(acyl)-P)1 (Man)2 (EtN)1 (P)1 => (GlcN)1 (Ino(acyl)-P)1 (Man)3 (EtN)1 (P)1. Dolichyl phosphate D-mannose + G00148 <=> Dolichyl phosphate + G00149 (R05922, EC 2.4.1.-). Catalysed by GPI mannosyltransferase 3: Tb10.70.1440.
(GlcN)1 (Ino(acyl)-P)1 (Man)3 (EtN)1 (P)1 => (GlcN)1 (Ino(acyl)-P)1 (Man)3 (EtN)2 (P)2. Phosphatidylethanolamine + G00149 <=> 1,2-Diacyl-sn-glycerol + G13044 (R08107, EC 2.7.-.-). Catalysed by GPI ethanolamine phosphate transferase 3 subunit O: Tb11.02.2720.
C22970 => C22971. C22970 + H2O <=> C22971 + Hexadecanoic acid (R13398, EC 3.-.-.-). Catalysed by GPI inositol-deacylase: Tb927.3.2610.
(GlcN)1 (Ino(acyl)-P)1 (Man)4 (EtN)1 (P)1 + Phosphatidylethanolamine => (GlcN)1 (Ino(acyl)-P)1 (Man)4 (EtN)2 (P)2. Phosphatidylethanolamine + G00140 <=> 1,2-Diacyl-sn-glycerol + G00141 (R05923, EC 2.7.-.-). Catalysed by GPI ethanolamine phosphate transferase 3 subunit O: Tb11.02.2720.
C22972 => Hexadecanoic acid + C22966. C22972 + H2O <=> C22966 + Hexadecanoic acid (R12687, EC 3.-.-.-). Catalysed by GPI inositol-deacylase: Tb927.3.2610.

## Other genes on the map
Tb10.100.0100: GPI transamidase component GAA1 [K05289]
Tb10.61.3060: GPI-anchor transamidase subunit 8 (GPI8) [K05290]
